External stimuli response > toxic compounds
Selaginella moellendorffii, MapMan bin assignment (PLAZA 5.0)

Identifier: 26.7
Parent bin: External stimuli response
Child terms with annotated genes: External stimuli response > toxic compounds > heavy metal (1); External stimuli response > toxic compounds > arsenic (6)

External stimuli response > toxic compounds > heavy metal (1):
SMO358G0048

External stimuli response > toxic compounds > arsenic (6):
SMO356G0162, SMO146G0112, SMO117G0065, SMO118G0389, SMO367G0301, SMO118G0310
